Pyruvate metabolism - Microtus oregoni (creeping vole)
KEGG pathway morg00620
Organism: Microtus oregoni (creeping vole) (Eukaryotes > Animals > Mammals > Rodents)
Derived from the reference map by orthology, which does not show that the pathway is active here.
Class: Metabolism > Carbohydrate metabolism

Pyruvate oxidation, pyruvate => acetyl-CoA (module M00307, complete in this genome)
1. Pyruvate + Thiamin diphosphate => 2-(alpha-Hydroxyethyl)thiamine diphosphate. Pyruvate + Thiamin diphosphate <=> 2-(alpha-Hydroxyethyl)thiamine diphosphate + CO2 (R00014, EC 1.2.4.1). Catalysed by pyruvate dehydrogenase E1 component subunit alpha: 121441180, 121441310, 121442255, Pdha2 (121453608); pyruvate dehydrogenase E1 component subunit beta: Pdhb (121455407).
2. 2-(alpha-Hydroxyethyl)thiamine diphosphate + Enzyme N6-(lipoyl)lysine <=> [Dihydrolipoyllysine-residue acetyltransferase] S-acetyldihydrolipoyllysine + Thiamin diphosphate (R03270, EC 1.2.4.1). Catalysed by pyruvate dehydrogenase E1 component subunit alpha: 121441180, 121441310, 121442255, Pdha2; pyruvate dehydrogenase E1 component subunit beta: Pdhb.
3. [Dihydrolipoyllysine-residue acetyltransferase] S-acetyldihydrolipoyllysine <=> Acetyl-CoA + Enzyme N6-(dihydrolipoyl)lysine. Acetyl-CoA + Enzyme N6-(dihydrolipoyl)lysine <=> CoA + [Dihydrolipoyllysine-residue acetyltransferase] S-acetyldihydrolipoyllysine (R02569, EC 2.3.1.12). Catalysed by pyruvate dehydrogenase E2 component (dihydrolipoyllysine-residue acetyltransferase): Dlat (121438297).
* Alternative to steps 1-3: Pyruvate => Acetyl-CoA. Pyruvate + CoA + NAD+ <=> Acetyl-CoA + CO2 + NADH + H+ (R00209, EC 1.2.1.104). Catalysed by pyruvate dehydrogenase E1 component subunit alpha: 121441180, 121441310, 121442255, Pdha2; pyruvate dehydrogenase E1 component subunit beta: Pdhb; dihydrolipoyl dehydrogenase: Dld (121452301); pyruvate dehydrogenase E2 component (dihydrolipoyllysine-residue acetyltransferase): Dlat.
4. Enzyme N6-(dihydrolipoyl)lysine <=> Enzyme N6-(lipoyl)lysine. Enzyme N6-(dihydrolipoyl)lysine + NAD+ <=> Enzyme N6-(lipoyl)lysine + NADH + H+ (R07618, EC 1.8.1.4). Catalysed by dihydrolipoyl dehydrogenase: Dld.

Further reactions
* (S)-Malate <=> Pyruvate + CO2. (S)-Malate + NADP+ <=> Pyruvate + CO2 + NADPH + H+ (R00216, EC 1.1.1.40). Catalysed by malate dehydrogenase (oxaloacetate-decarboxylating)(NADP+): Me3 (121449986), Me1 (121466107).
* Oxaloacetate <=> (S)-Malate. (S)-Malate + NAD+ <=> Oxaloacetate + NADH + H+ (R00342, EC 1.1.1.37). Catalysed by malate dehydrogenase: Mdh1 (121459479); malate dehydrogenase: Mdh2 (121446527).
* Phosphoenolpyruvate => Pyruvate. ATP + Pyruvate <=> ADP + Phosphoenolpyruvate (R00200, EC 2.7.1.40). Catalysed by pyruvate kinase: 121446439, Pkm (121466038); pyruvate kinase isozymes R/L: Pklr (121450778).
* Acetyl phosphate => Acetate. Acetyl phosphate + H2O <=> Acetate + Orthophosphate (R00317, EC 3.6.1.7). Catalysed by acylphosphatase: Acyp1 (121452598), Acyp2 (121459807).
* Acetyl-CoA => Acetate. Acetyl-CoA + H2O <=> CoA + Acetate (R00227, EC 3.1.2.1). Catalysed by acetyl-CoA hydrolase: Acot12 (121455808).
* Acetate <=> Acetyl adenylate. ATP + Acetate <=> Diphosphate + Acetyl adenylate (R00316, EC 6.2.1.1). Catalysed by acetyl-CoA synthetase: Acss2 (121460113), Acss1 (121460323).
* Acetyl adenylate <=> Acetyl-CoA. Acetyl adenylate + CoA <=> AMP + Acetyl-CoA (R00236, EC 6.2.1.1). Catalysed by acetyl-CoA synthetase: Acss2, Acss1.
* Acetyl-CoA => Acetoacetyl-CoA. 2 Acetyl-CoA <=> CoA + Acetoacetyl-CoA (R00238, EC 2.3.1.9). Catalysed by acetyl-CoA C-acetyltransferase: Acat1 (121438344), 121466390, 121466391.
* (S)-Malate <=> Pyruvate. (S)-Malate + NAD+ <=> Pyruvate + CO2 + NADH + H+ (R00214, EC 1.1.1.38). Catalysed by malate dehydrogenase (oxaloacetate-decarboxylating): Me2 (121438843).
* Pyruvate => Oxaloacetate. ATP + Pyruvate + HCO3- <=> ADP + Orthophosphate + Oxaloacetate (R00344, EC 6.4.1.1). Catalysed by pyruvate carboxylase: Pc (121453856).
* Acetyl-CoA => Malonyl-CoA. ATP + Acetyl-CoA + HCO3- <=> ADP + Orthophosphate + Malonyl-CoA (R00742, EC 6.4.1.2). Catalysed by acetyl-CoA carboxylase / biotin carboxylase 2: Acacb (121446056); acetyl-CoA carboxylase / biotin carboxylase 1: Acaca (121456289).
* (R)-Lactate => Pyruvate. (R)-Lactate + 2 Ferricytochrome c <=> Pyruvate + 2 Ferrocytochrome c + 2 H+ (R00197, EC 1.1.2.4). Catalysed by D-lactate dehydrogenase (cytochrome): Ldhd (121446832).
* Phosphoenolpyruvate => Pyruvate. Nucleoside triphosphate + Pyruvate <=> NDP + Phosphoenolpyruvate (R02320, EC 2.7.1.40). Catalysed by pyruvate kinase: 121446439, Pkm; pyruvate kinase isozymes R/L: Pklr.
* Oxaloacetate <=> Phosphoenolpyruvate. GTP + Oxaloacetate <=> GDP + Phosphoenolpyruvate + CO2 (R00431, EC 4.1.1.32). Catalysed by phosphoenolpyruvate carboxykinase (GTP): Pck2 (121435017), Pck1 (121440880).
* Oxaloacetate <=> Phosphoenolpyruvate. ITP + Oxaloacetate <=> IDP + Phosphoenolpyruvate + CO2 (R00726, EC 4.1.1.32). Catalysed by phosphoenolpyruvate carboxykinase (GTP): Pck2, Pck1.
* (S)-Malate <=> Fumarate. (S)-Malate <=> Fumarate + H2O (R01082, EC 4.2.1.2). Catalysed by fumarate hydratase, class II: Fh (121435777).
* (S)-Lactate <=> Pyruvate. (S)-Lactate + NAD+ <=> Pyruvate + NADH + H+ (R00703, EC 1.1.1.27). Catalysed by L-lactate dehydrogenase: 121437998, 121438066, Ldhb (121440620), 121447308, 121457085, Ldhal6b (121466437).
* Ethanol <=> Acetaldehyde. Ethanol + NADP+ <=> Acetaldehyde + NADPH + H+ (R00746, EC 1.1.1.2). Catalysed by alcohol dehydrogenase (NADP+): Akr1a1 (121448154).
* Acetaldehyde <=> Acetate. Acetaldehyde + NAD+ + H2O <=> Acetate + NADH + H+ (R00710, EC 1.2.1.3). Catalysed by aldehyde dehydrogenase (NAD+): Aldh2 (121446413), Aldh3a2 (121456717), Aldh1b1 (121458337); aldehyde dehydrogenase family 9 member A1: Aldh9a1 (121455143); aldehyde dehydrogenase family 7 member A1: 121440676, 121443639.
* Ethanol <=> Acetaldehyde. Ethanol + NAD+ <=> Acetaldehyde + NADH + H+ (R00754, EC 1.1.1.1). Catalysed by S-(hydroxymethyl)glutathione dehydrogenase / alcohol dehydrogenase: 121446608; alcohol dehydrogenase 1/7: 121445963, 121446657, 121446978, 121446988, 121450079; alcohol dehydrogenase 6: 121450022; alcohol dehydrogenase 4: 121450014.
* (R)-S-Lactoylglutathione => (R)-Lactate. (R)-S-Lactoylglutathione + H2O <=> Glutathione + (R)-Lactate (R01736, EC 3.1.2.6). Catalysed by hydroxyacylglutathione hydrolase: Hagh (121463817).
* (R)-Lactaldehyde <=> Methylglyoxal. (R)-Lactaldehyde + NAD+ <=> Methylglyoxal + NADH + H+ (R02527, EC 1.1.1.79). Catalysed by glyoxylate/hydroxypyruvate reductase: Grhpr (121458443).
* (R)-S-Lactoylglutathione <=> Methylglyoxal. (R)-S-Lactoylglutathione <=> Glutathione + Methylglyoxal (R02530, EC 4.4.1.5). Catalysed by lactoylglutathione lyase: Glo1 (121435443).

Modules complete in this genome
* Pyruvate oxidation, pyruvate => acetyl-CoA (M00307)
